Organism: Laccaria amethystina LaAM-08-1. Proteins placed by automatic annotation (unreviewed entries).

Sub-pathway: 4-aminobenzoate from chorismate
Step 1 of 2: aminodeoxychorismate synthase (EC 2.6.1.85). Genes: K443DRAFT_673465 (A0A0C9XZS6)
  chorismate + L-glutamine = 4-amino-4-deoxychorismate + L-glutamate [RHEA:11672]

Not placed at a step:
Other members. Genes: K443DRAFT_673718 (A0A0C9XPY2), K443DRAFT_129580 (A0A0C9Y9Z5)

Pathway: tetrahydrofolate biosynthesis (cofactor biosynthesis) in Laccaria amethystina LaAM-08-1.
